One subsystem of 16bestgem Fistulifera solaris, a genome-scale metabolic model of Fistulifera solaris: 4 reactions and 41 genes.

1. 3-hydroxystearoyl-dehydratase
   (3R)-3-hydroxyoctadecanoyl-CoA -> (2E)-octadec-2-enoyl-CoA + H2O  (cytosol)
   Genes: (FisN_25Hh091 and FisN_25Lh091) or (FisN_5Lu375)

2. Palmitate:CoA ligase (AMP-forming)
   palmitate + CoA + ATP -> palmitoyl-CoA + diphosphate + AMP  (cytosol)
   Genes: (FisN_26Lh078 and FisN_26Hh078) or (FisN_6Lh368 and FisN_6Hh368) or (FisN_6Lh119 and FisN_6Hh119) or (FisN_9Lh213 and FisN_9Hh213) or (FisN_14Hh316 and FisN_14Lh316) or (FisN_33Lh039 and FisN_33Hh039) or (FisN_9Hh201 and FisN_9Lh201) or (FisN_5Hh080 and FisN_5Lh080) or (FisN_2Lh426 and FisN_2Hh426) or (FisN_6Lh119 and FisN_2Lh426 and FisN_6Hh119 and FisN_2Hh426) or (FisN_5Lh284 and FisN_5Hh284)

3. rxn07572
   malonyl-CoA + palmitoyl-CoA + H+ -> 3-oxooctadecanoyl-CoA + CO2 + CoA  (cytosol)
   Genes: (FisN_19Lh182 and FisN_19Lh180 and FisN_19Hh181 and FisN_19Lh181 and FisN_19Hh180 and FisN_19Hh182) or (FisN_9Hh050 and FisN_9Lh050) or (FisN_9Hh354 and FisN_9Lh354) or (FisN_5Hh313 and FisN_5Lh313) or (FisN_20Lh154 and FisN_20Hh154) or (FisN_8Lh102 and FisN_8Hh102)

4. fatty-acid-CoA thioesterase (octadecanoate)
   stearoyl-CoA + H2O -> H+ + stearate + CoA  (cytosol)
   Genes: FisN_20Hh035 and FisN_20Lh035

Genes: FisN_19Lh182, FisN_19Lh180, FisN_19Hh181, FisN_19Lh181, FisN_19Hh180, FisN_19Hh182, FisN_9Hh050, FisN_9Lh050, FisN_9Hh354, FisN_9Lh354, FisN_5Hh313, FisN_5Lh313, FisN_20Lh154, FisN_20Hh154, FisN_8Lh102, FisN_8Hh102, FisN_25Hh091, FisN_25Lh091, FisN_5Lu375, FisN_26Lh078, FisN_26Hh078, FisN_6Lh368, FisN_6Hh368, FisN_6Lh119, FisN_6Hh119, FisN_9Lh213, FisN_9Hh213, FisN_14Hh316, FisN_14Lh316, FisN_33Lh039, FisN_33Hh039, FisN_9Hh201, FisN_9Lh201, FisN_5Hh080, FisN_5Lh080, FisN_2Lh426, FisN_2Hh426, FisN_5Lh284, FisN_5Hh284, FisN_20Hh035, FisN_20Lh035

Subsystem: stearate biosynthesis I (animals and fungi)